A KEGG organism pathway
Organism: Leptotrichia buccalis (Prokaryotes > Bacteria > Fusobacteriota > Leptotrichia)
Projected from a reference pathway through KEGG orthologs, so not all of it need apply to this organism.

Reaction sequence 1
Step 1: 5-Phospho-alpha-D-ribose 1-diphosphate <=> 1-(5-Phospho-D-ribosyl)-ATP. 1-(5-Phospho-D-ribosyl)-ATP + Diphosphate <=> ATP + 5-Phospho-alpha-D-ribose 1-diphosphate (R01071, EC 2.4.2.17). Catalysed by ATP phosphoribosyltransferase: Lebu_1239; ATP phosphoribosyltransferase regulatory subunit: Lebu_1240.
Step 2: 1-(5-Phospho-D-ribosyl)-ATP => Phosphoribosyl-AMP. 1-(5-Phospho-D-ribosyl)-ATP + H2O <=> Phosphoribosyl-AMP + Diphosphate (R04035, EC 3.6.1.31). Catalysed by phosphoribosyl-AMP cyclohydrolase / phosphoribosyl-ATP pyrophosphohydrolase: Lebu_1219.
Step 3: Phosphoribosyl-AMP => 5-(5-Phospho-D-ribosylaminoformimino)-1-(5-phosphoribosyl)-imidazole-4-carboxamide. Phosphoribosyl-AMP + H2O <=> 5-(5-Phospho-D-ribosylaminoformimino)-1-(5-phosphoribosyl)-imidazole-4-carboxamide (R04037, EC 3.5.4.19). Catalysed by phosphoribosyl-AMP cyclohydrolase / phosphoribosyl-ATP pyrophosphohydrolase: Lebu_1219.
Step 4: 5-(5-Phospho-D-ribosylaminoformimino)-1-(5-phosphoribosyl)-imidazole-4-carboxamide <=> N-(5'-Phospho-D-1'-ribulosylformimino)-5-amino-1-(5''-phospho-D-ribosyl)-4-imidazolecarboxamide (R04640, EC 5.3.1.16). Catalysed by phosphoribosylformimino-5-aminoimidazole carboxamide ribotide isomerase: Lebu_1225.
Step 5: N-(5'-Phospho-D-1'-ribulosylformimino)-5-amino-1-(5''-phospho-D-ribosyl)-4-imidazolecarboxamide => D-erythro-1-(Imidazol-4-yl)glycerol 3-phosphate. N-(5'-Phospho-D-1'-ribulosylformimino)-5-amino-1-(5''-phospho-D-ribosyl)-4-imidazolecarboxamide + L-Glutamine <=> D-erythro-1-(Imidazol-4-yl)glycerol 3-phosphate + 1-(5'-Phosphoribosyl)-5-amino-4-imidazolecarboxamide + L-Glutamate (R04558, EC 4.3.2.10). Catalysed by imidazole glycerol-phosphate synthase subunit HisF: Lebu_1224; imidazole glycerol-phosphate synthase subunit HisH: Lebu_1228.
Step 6: D-erythro-1-(Imidazol-4-yl)glycerol 3-phosphate => 3-(Imidazol-4-yl)-2-oxopropyl phosphate. D-erythro-1-(Imidazol-4-yl)glycerol 3-phosphate <=> 3-(Imidazol-4-yl)-2-oxopropyl phosphate + H2O (R03457, EC 4.2.1.19). Catalysed by imidazoleglycerol-phosphate dehydratase: Lebu_1232.
Step 7: 3-(Imidazol-4-yl)-2-oxopropyl phosphate <=> L-Histidinol phosphate. L-Histidinol phosphate + 2-Oxoglutarate <=> 3-(Imidazol-4-yl)-2-oxopropyl phosphate + L-Glutamate (R03243, EC 2.6.1.9). Catalysed by histidinol-phosphate aminotransferase: Lebu_1235.
Step 8: L-Histidinol phosphate => L-Histidinol. L-Histidinol phosphate + H2O <=> L-Histidinol + Orthophosphate (R03013, EC 3.1.3.15). Catalysed by histidinol-phosphatase (PHP family): Lebu_1217, Lebu_1634, Lebu_0869.
Step 9: L-Histidinol => L-Histidinal. L-Histidinol + NAD+ <=> L-Histidinal + NADH + H+ (R03012, EC 1.1.1.23). Catalysed by histidinol dehydrogenase: Lebu_1238.
Step 10: L-Histidinal => L-Histidine. L-Histidinal + H2O + NAD+ <=> L-Histidine + NADH + H+ (R01163, EC 1.1.1.23). Catalysed by histidinol dehydrogenase: Lebu_1238.

The pathway described above: Histidine metabolism - Leptotrichia buccalis
KEGG pathway lba00340
Class: Metabolism > Amino acid metabolism

Modules complete in this genome
Histidine biosynthesis, PRPP => histidine (M00026)
